Ubiquinone biosynthesis in Trypanosoma rangeli SC58

Class: Cofactor biosynthesis. Proteins placed by automatic annotation (unreviewed entries).

Member: 2-methoxy-6-polyprenyl-1,4-benzoquinol methylase (EC 2.1.1.201). Genes: TRSC58_02714 (A0A061J2E9)
  a 2-methoxy-6-(all-trans-polyprenyl)benzene-1,4-diol + S-adenosyl-L-methionine = a 5-methoxy-2-methyl-3-(all-trans-polyprenyl)benzene-1,4-diol + S-adenosyl-L-homocysteine + H(+) [RHEA:28286]
Member: 3-demethylubiquinol 3-O-methyltransferase (EC 2.1.1.64); polyprenyldihydroxybenzoate methyltransferase (EC 2.1.1.114). Genes: TRSC58_04599 (A0A061IX34)
  a 3-demethylubiquinol + S-adenosyl-L-methionine = a ubiquinol + S-adenosyl-L-homocysteine + H(+) [RHEA:44380]
  a 3-demethylubiquinone + S-adenosyl-L-methionine = a ubiquinone + S-adenosyl-L-homocysteine [RHEA:81215]
  a 3,4-dihydroxy-5-(all-trans-polyprenyl)benzoate + S-adenosyl-L-methionine = a 4-hydroxy-3-methoxy-5-(all-trans-polyprenyl)benzoate + S-adenosyl-L-homocysteine + H(+) [RHEA:44452]
Member: 4-hydroxybenzoate polyprenyltransferase (EC 2.5.1.39). Genes: TRSC58_01300 (A0A061J7U6)
  an all-trans-polyprenyl diphosphate + 4-hydroxybenzoate = a 4-hydroxy-3-(all-trans-polyprenyl)benzoate + diphosphate [RHEA:44504]
Member: 3-demethoxyubiquinol 3-hydroxylase (EC 1.14.99.60). Genes: TRSC58_01366 (A0A061J634)
  a 5-methoxy-2-methyl-3-(all-trans-polyprenyl)benzene-1,4-diol + AH2 + O2 = a 3-demethylubiquinol + A + H2O [RHEA:50908]
Member: 4-hydroxy-3-methoxy-5-polyprenylbenzoate decarboxylase (EC 4.1.1.130). Genes: TRSC58_05294 (A0A061IV66)
  a 4-hydroxy-3-methoxy-5-(all-trans-polyprenyl)benzoate + H(+) = a 2-methoxy-6-(all-trans-polyprenyl)phenol + CO2 [RHEA:81179]
Other members. Genes: TRSC58_05628 (A0A061IX81)
